Organism: Kocuria rosea subsp. polaris. Proteins placed by automatic annotation (unreviewed entries).

Sub-pathway: menaquinol from 1,4-dihydroxy-2-naphthoate
Step 1 of 2: 1,4-dihydroxy-2-naphthoate polyprenyltransferase (EC 2.5.1.74). Genes: menA (GY22_06320, A0A0A6VU69)
  an all-trans-polyprenyl diphosphate + 1,4-dihydroxy-2-naphthoate + H(+) = a 2-demethylmenaquinol + CO2 + diphosphate [RHEA:26478]
Step 2 of 2: demethylmenaquinone methyltransferase (EC 2.1.1.163). Genes: menG (GY22_06185, A0A0A6VT55)
  a 2-demethylmenaquinol + S-adenosyl-L-methionine = a menaquinol + S-adenosyl-L-homocysteine + H(+) [RHEA:42640]

Not placed at a step:
Member: o-succinylbenzoate synthase (EC 4.2.1.113). Genes: menC (GY22_06230, A0A0A6VVC7)
  (1R,6R)-6-hydroxy-2-succinyl-cyclohexa-2,4-diene-1-carboxylate = 2-succinylbenzoate + H2O [RHEA:10196]
Member: 2-succinyl-5-enolpyruvyl-6-hydroxy-3-cyclohexene-1-carboxylic-acid synthase (EC 2.2.1.9). Genes: menD (GY22_06215, A0A0A6VT63)
  isochorismate + 2-oxoglutarate + H(+) = 5-enolpyruvoyl-6-hydroxy-2-succinyl-cyclohex-3-ene-1-carboxylate + CO2 [RHEA:25593]
Member: 1,4-dihydroxy-2-naphthoyl-CoA synthase (EC 4.1.3.36). Genes: menB (GY22_06310, A0A0A6VWB5)
  2-succinylbenzoyl-CoA + H(+) = 1,4-dihydroxy-2-naphthoyl-CoA + H2O [RHEA:26562]

Pathway: menaquinone biosynthesis (quinol/quinone metabolism) in Kocuria rosea subsp. polaris.
